Fatty acids biosynthesis in Gluconacetobacter diazotrophicus PA1 5 ATCC 49037

Genome GCF_000021325.1 (Alphaproteobacteria); 14 of 15 orthologous groups present.

- AccA, Acetyl-CoA carboxylase alpha subunit (COG0825; EC 6.4.1.2): GDIA_RS02035 (WP_012553106.1, 318 aa)
- AccB, Biotin carboxyl carrier protein (COG0511): GDIA_RS10345 (WP_012554113.1, 147 aa), GDIA_RS11445 (WP_012222439.1, 127 aa), GDIA_RS11455 (WP_012554228.1, 148 aa)
- AccC, Biotin carboxylase (COG0439; EC 6.3.4.14): GDIA_RS10340 (WP_012554112.1, 447 aa), GDIA_RS11450 (WP_012222440.1, 452 aa)
- AccD, Acetyl-CoA carboxylase beta subunit (COG0777; EC 6.4.1.2): GDIA_RS09905 (WP_012554061.1, 300 aa)
- FabD, Malonyl CoA-acyl carrier protein transacylase (COG0331; EC 2.3.1.39): GDIA_RS17125 (WP_041249848.1, 306 aa)
- FabH, 3-oxoacyl-[acyl-carrier-protein] synthase III (COG0332; EC 2.3.1.41;EC 2.3.1.180): GDIA_RS16530 (WP_012554869.1, 327 aa)
- FabG, 3-oxoacyl-[acyl-carrier-protein] reductase (COG1028; EC 1.1.1.100): GDIA_RS00570 (WP_012225471.1, 264 aa), GDIA_RS01980 (WP_012553099.1, 261 aa), GDIA_RS03145 (WP_244455086.1, 2347 aa), GDIA_RS04025 (WP_012553371.1, 252 aa), GDIA_RS04125 (WP_012226658.1, 259 aa), GDIA_RS04135 (WP_012226663.1, 266 aa), GDIA_RS04195 (WP_012553387.1, 257 aa), GDIA_RS04320 (WP_012553403.1, 257 aa), GDIA_RS04335 (WP_012553406.1, 250 aa), GDIA_RS04360 (WP_012553411.1, 246 aa), GDIA_RS04380 (WP_012553412.1, 266 aa), GDIA_RS04390 (WP_012226771.1, 260 aa), GDIA_RS05205 (WP_012553551.1, 253 aa), GDIA_RS05580 (WP_012553600.1, 239 aa), GDIA_RS06565 (WP_012223281.1, 261 aa), GDIA_RS08460 (WP_012553919.1, 202 aa), GDIA_RS11550 (WP_012222460.1, 244 aa), GDIA_RS11595 (WP_012554236.1, 248 aa), GDIA_RS11735 (WP_012222499.1, 246 aa), GDIA_RS12155 (WP_012554295.1, 278 aa), GDIA_RS13150 (WP_012554454.1, 262 aa), GDIA_RS13395 (WP_012228563.1, 257 aa), GDIA_RS14430 (WP_012228140.1, 239 aa), GDIA_RS14615 (WP_012228079.1, 263 aa), GDIA_RS15365 (WP_012554730.1, 247 aa), GDIA_RS15520 (WP_012227744.1, 266 aa), GDIA_RS17130 (WP_012554937.1, 249 aa), GDIA_RS17695 (WP_012225214.1, 243 aa)
- FabA, 3-hydroxymyristoyl/3-hydroxydecanoyl-[acyl carrier protein] dehydratase (COG0764; EC 4.2.1.59): GDIA_RS01845 (WP_012225952.1, 161 aa)
- FabI, Enoyl-[acyl-carrier-protein] reductase (COG0623; EC 1.3.1.9): GDIA_RS15690 (WP_012554772.1, 279 aa)
- FabB, 3-oxoacyl-[acyl-carrier-protein] synthase (COG0304; EC 2.3.1.41): GDIA_RS17140 (WP_049762964.1, 410 aa), GDIA_RS18380 (WP_012553496.1, 419 aa)
- PaaJ, Acetyl-CoA acetyltransferase (COG0183; EC 2.3.1.9): GDIA_RS09840 (WP_012554053.1, 393 aa)
- CaiD, Enoyl-CoA hydratase/carnithine racemase (COG1024; EC 4.2.1.17;EC 4.2.1.149): GDIA_RS06640 (WP_012223256.1, 275 aa), GDIA_RS09855 (WP_012224398.1, 349 aa), GDIA_RS12000 (WP_012554279.1, 260 aa)
- CaiA, Acyl-CoA dehydrogenase (COG1960; EC 1.3.99.-): GDIA_RS03920 (WP_012553354.1, 381 aa)
- AcpP, Acyl carrier protein (COG0236): GDIA_RS03145 (WP_244455086.1, 2347 aa), GDIA_RS17135 (WP_012227163.1, 79 aa), GDIA_RS17210 (WP_012227143.1, 83 aa)
Not found in this genome: FadB (COG1250)
